Pfuscoglaucum (Penicillium-GEMs): L-valine degradation I
Organism: Penicillium fuscoglaucum
5 reactions and 10 genes.
The model file names no subsystems; reactions are grouped by the subsystem or pathway that their identifiers have in BiGG, VMH, KEGG or MetaCyc, so a group may be only a fragment of its pathway.

- NAD+ + 3-methyl-2-oxobutanoate + CoA => NADH + isobutanoyl-CoA + CO2 in the CCO-CYTOSOL. no name ENZRXN-12525, encoded by (PfusFM041S155-1g13002) and (PfusFM041S069-1g09571) and (PfusFM041S018-1g03934 or PfusFM041S071-2g09734) and (PfusFM041S060-1g08854).
- isobutanoyl-CoA + FAD + H+ => FADH2 + methylacrylyl-CoA in the CCO-CYTOSOL. isobutyryl-CoA dehydrogenase, encoded by PfusFM041S032-2g06062.
- H2O + methylacrylyl-CoA => (S)-3-hydroxy-isobutanoyl-CoA in the CCO-CYTOSOL. Methylacrylyl-CoA hydratase, encoded by PfusFM041S077-1g10082.
- (S)-3-hydroxy-isobutanoate + NAD+ => H+ + (S)-methylmalonate-semialdehyde + NADH in the CCO-CYTOSOL. no name ENZRXN-12022, encoded by PfusFM041S043-2g07356.
- (S)-methylmalonate-semialdehyde + CoA + NAD+ + H2O => propanoyl-CoA + H+ + hydrogencarbonate + NADH in the CCO-CYTOSOL. no name ENZRXN-14192, encoded by PfusFM041S014-2g03305 or PfusFM041S047-1g07755.

Genes: PfusFM041S014-2g03305, PfusFM041S047-1g07755, PfusFM041S155-1g13002, PfusFM041S069-1g09571, PfusFM041S018-1g03934, PfusFM041S071-2g09734, PfusFM041S060-1g08854, PfusFM041S032-2g06062, PfusFM041S043-2g07356, PfusFM041S077-1g10082